Glycerol degradation via glycerol kinase pathway in Flagellimonas flava

Class: Polyol metabolism. Proteins placed by automatic annotation (unreviewed entries).

Sub-pathway: sn-glycerol 3-phosphate from glycerol
Step 1 of 1: glycerol kinase (EC 2.7.1.30). Genes: glpK (SAMN04488116_1467, A0A1M5KAL8)
  glycerol + ATP = sn-glycerol 3-phosphate + ADP + H(+) [RHEA:21644]
